Organism: Pseudoalteromonas ruthenica. Proteins placed by automatic annotation (unreviewed entries).

Sub-pathway: S-methyl-5-thio-alpha-D-ribose 1-phosphate from S-methyl-5'-thioadenosine (hydrolase route)
Step 1 of 2: adenosylhomocysteine nucleosidase (EC 3.2.2.9); methylthioadenosine nucleosidase (EC 3.2.2.16). Genes: mtnN (TW72_15035, A0A0F4PYU0)
  S-methyl-5'-thioadenosine + H2O = 5-(methylsulfanyl)-D-ribose + adenine [RHEA:13617]
  S-adenosyl-L-homocysteine + H2O = S-(5-deoxy-D-ribos-5-yl)-L-homocysteine + adenine [RHEA:17805]
  5'-deoxyadenosine + H2O = 5-deoxy-D-ribose + adenine [RHEA:29859]

Pathway: L-methionine biosynthesis via salvage pathway (amino-acid biosynthesis) in Pseudoalteromonas ruthenica.
